One subsystem of EMBL GEMs Tetrasphaera australiensis Ben110, a genome-scale metabolic model of Tetrasphaera australiensis Ben110: 14 reactions and 18 genes.
The model file names no subsystems; reactions are grouped by the subsystem or pathway that their identifiers have in BiGG, VMH, KEGG or MetaCyc, so a group may be only a fragment of its pathway.

reaction | equation | compartment | EC | gene rule | PMID
Aspartate kinase | L-Aspartate + ATP <=> 4-Phospho-L-aspartate + ADP | cytosol | 2.7.2.4 | WP_048693288.1 | -
Aspartate-semialdehyde dehydrogenase | L-Aspartate 4-semialdehyde + NADP+ + Phosphate <=> 4-Phospho-L-aspartate + H+ + NADPH | cytosol | 1.2.1.11 | WP_048697422.1 | -
L-allo-threonine dehydrogenase | L-Allo-threonine + NADP+ <=> L-2-Amino-3-oxobutanoate + H+ + NADPH | cytosol | 1.1.1.381 | WP_048698302.1 or WP_053084225.1 | -
Homoserine dehydrogenase (NADPH) | L-Homoserine + NADP+ <=> L-Aspartate 4-semialdehyde + H+ + NADPH | cytosol | 1.1.1.3 | WP_048698616.1 | -
Dihydrodipicolinate synthase | L-Aspartate 4-semialdehyde + Pyruvate => 2,3-Dihydrodipicolinate + H+ + 2 H2O | cytosol | - | WP_048697952.1 | -
Dihydrodipicolinate reductase (NADPH) | 2,3-Dihydrodipicolinate + H+ + NADPH => NADP+ + 2,3,4,5-Tetrahydrodipicolinate | cytosol | 1.3.1.26 | WP_048697940.1 | -
Tetrahydrodipicolinate succinylase | H2O + Succinyl-CoA + 2,3,4,5-Tetrahydrodipicolinate => CoA + N-Succinyl-2-L-amino-6-oxoheptanedioate | cytosol | 2.3.1.117 | WP_048697962.1 or WP_083433471.1 | -
Succinyldiaminopimelate transaminase | 2-Oxoglutarate + N-Succinyl-LL-2,6-diaminoheptanedioate <=> L-Glutamate + N-Succinyl-2-L-amino-6-oxoheptanedioate | cytosol | 2.6.1.17 | WP_048699174.1 or WP_083433837.1 | -
Homoserine kinase | ATP + L-Homoserine => ADP + H+ + O-Phospho-L-homoserine | cytosol | 2.7.1.39 | WP_048701529.1 | -
Threonine synthase | H2O + O-Phospho-L-homoserine => Phosphate + L-Threonine | cytosol | 4.2.3.1 | WP_048701531.1 | -
Succinyl-diaminopimelate desuccinylase | H2O + N-Succinyl-LL-2,6-diaminoheptanedioate => LL-2,6-Diaminoheptanedioate + Succinate | cytosol | 3.5.1.18 | WP_048699957.1 or WP_053084087.1 | -
Diaminopimelate epimerase | LL-2,6-Diaminoheptanedioate <=> Meso-2,6-Diaminoheptanedioate | cytosol | 5.1.1.7 | WP_048693885.1 | -
Diaminopimelate decarboxylase | Meso-2,6-Diaminoheptanedioate + H+ => CO2 + L-Lysine | cytosol | 4.1.1.20 | WP_048698617.1 | -
Lysine decarboxylase | H+ + L-Lysine => 1,5-Diaminopentane + CO2 | cytosol | 4.1.1.18 | WP_048698521.1 | -

Genes: WP_048697422.1, WP_048693288.1, WP_048698302.1, WP_053084225.1, WP_048698617.1, WP_048693885.1, WP_048697940.1, WP_048697952.1, WP_048698616.1, WP_048701529.1, WP_048698521.1, WP_048699957.1, WP_053084087.1, WP_048699174.1, WP_083433837.1, WP_048697962.1, WP_083433471.1, WP_048701531.1

Subsystem: Threonine and Lysine Metabolism